A KEGG organism pathway
Organism: Isosphaera pallida (Prokaryotes > Bacteria > Planctomycetota > Isosphaera)
The steps and any description are KEGG's general ones. This genome's genes are matched to them by orthology.

Reactions
* 2,5-Dichloro-carboxymethylenebut-2-en-4-olide => 2,5-Dichloro-4-oxohex-2-enedioate. 2,5-Dichloro-carboxymethylenebut-2-en-4-olide + H2O <=> 2,5-Dichloro-4-oxohex-2-enedioate (R06835, EC 3.1.1.45). Catalysed by carboxymethylenebutenolidase: Isop_1166.
* cis-2-Chloro-4-carboxymethylenebut-2-en-1,4-olide => 2-Chloromaleylacetate. cis-2-Chloro-4-carboxymethylenebut-2-en-1,4-olide + H2O <=> 2-Chloromaleylacetate (R05511, EC 3.1.1.45). Catalysed by carboxymethylenebutenolidase: Isop_1166.
* trans-4-Carboxymethylenebut-2-en-4-olide => 2-Maleylacetate. trans-4-Carboxymethylenebut-2-en-4-olide + H2O <=> 2-Maleylacetate (R06838, EC 3.1.1.45). Catalysed by carboxymethylenebutenolidase: Isop_1166.
* cis-4-Carboxymethylenebut-2-en-4-olide => 2-Maleylacetate. cis-4-Carboxymethylenebut-2-en-4-olide + H2O <=> 2-Maleylacetate (R03893, EC 3.1.1.45). Catalysed by carboxymethylenebutenolidase: Isop_1166.
* Protoanemonin => cis-Acetylacrylate. Protoanemonin + H2O <=> cis-Acetylacrylate (R05510, EC 3.1.1.45). Catalysed by carboxymethylenebutenolidase: Isop_1166.
* 2,3,5-Trichlorodienelactone => 2,3,5-Trichloromaleylacetate. 2,3,5-Trichlorodienelactone + H2O <=> 2,3,5-Trichloromaleylacetate (R09136, EC 3.1.1.45). Catalysed by carboxymethylenebutenolidase: Isop_1166.

Name of this pathway: Chlorocyclohexane and chlorobenzene degradation - Isosphaera pallida
KEGG pathway ipa00361
Class: Metabolism > Xenobiotics biodegradation and metabolism
